L-cysteine biosynthesis in Agrobacterium bohemicum

Class: Amino-acid biosynthesis. Proteins placed by automatic annotation (unreviewed entries).

Sub-pathway: L-cysteine from L-serine
Step 1 of 2: serine O-acetyltransferase (EC 2.3.1.30). Genes: ATO67_00170 (A0A135P4Y9)
  L-serine + acetyl-CoA = O-acetyl-L-serine + CoA [RHEA:24560]
